CTP biosynthesis via salvage pathway in Virgibacillus chiguensis

Class: Pyrimidine metabolism. Proteins placed by automatic annotation (unreviewed entries).

Sub-pathway: CTP from cytidine
Step 1 of 3: uridine/cytidine kinase (EC 2.7.1.48). Genes: udk (SAMN05421807_101360, A0A1M5M399)
  uridine + ATP = UMP + ADP + H(+) [RHEA:16825]
  cytidine + ATP = CMP + ADP + H(+) [RHEA:24674]
